IMP biosynthesis via salvage pathway in Hansschlegelia beijingensis

Class: Purine metabolism. Proteins placed by automatic annotation (unreviewed entries).

Sub-pathway: IMP from hypoxanthine
Step 1 of 1: hypoxanthine phosphoribosyltransferase (EC 2.4.2.8). Genes: GGR24_002649 (A0A7W6D0X5)
  IMP + diphosphate = hypoxanthine + 5-phospho-alpha-D-ribose 1-diphosphate [RHEA:17973]
  GMP + diphosphate = guanine + 5-phospho-alpha-D-ribose 1-diphosphate [RHEA:25424]
